One subsystem of EMBL GEMs Alteribacillus persepolensis DSM 21632, a genome-scale metabolic model of Alteribacillus persepolensis DSM 21632: 7 reactions and 5 genes.
The model file names no subsystems; reactions are grouped by the subsystem or pathway that their identifiers have in BiGG, VMH, KEGG or MetaCyc, so a group may be only a fragment of its pathway.

1. NAD kinase  GTP, EC 2.7.1.23
   GTP + NAD+ → GDP + H+ + NADP+  (cytosol)
   Genes: WP_091273361.1

2. NAD kinase  dATP, EC 2.7.1.23
   DATP + NAD+ → DADP + H+ + NADP+  (cytosol)
   Genes: WP_091273361.1

3. NAD kinase  dGTP, EC 2.7.1.23
   DGTP + NAD+ → DGDP + H+ + NADP+  (cytosol)
   Genes: WP_091273361.1

4. NAD kinase  dCTP, EC 2.7.1.23
   DCTP + NAD+ → DCDP + H+ + NADP+  (cytosol)
   Genes: WP_091273361.1

5. NAD kinase  dTTP, EC 2.7.1.23
   DTTP + NAD+ → DTDP + H+ + NADP+  (cytosol)
   Genes: WP_091273361.1

6. Phosphoribosylformylglycinamidine synthase, EC 6.3.5.3
   ATP + N2-Formyl-N1-(5-phospho-D-ribosyl)glycinamide + L-Glutamine + H2O → ADP + 2-(Formamido)-N1-(5-phospho-D-ribosyl)acetamidine + L-Glutamate + 2 H+ + Phosphate  (cytosol)
   Genes: WP_091273641.1 and WP_091273643.1 and WP_091273644.1

7. Phosphoribosylaminoimidazole synthetase, EC 6.3.3.1
   ATP + 2-(Formamido)-N1-(5-phospho-D-ribosyl)acetamidine → ADP + 5-amino-1-(5-phospho-D-ribosyl)imidazole + H+ + Phosphate  (cytosol)
   Genes: WP_091273639.1

Genes: WP_091273361.1, WP_091273639.1, WP_091273641.1, WP_091273643.1, WP_091273644.1

Subsystem: Nucleotides and nucleic acids